A KEGG organism pathway
Organism: Cygnus atratus (black swan) (Eukaryotes > Animals > Birds > Anseriformes)
Projected from a reference pathway through KEGG orthologs, so not all of it need apply to this organism.

[Interactions and regulation (reference wiring, genes placed by orthology)]
- CDH1/118257836 [CDH1] activates CTNNB1.
- CTNNB1 is linked to CTNNA3/CTNNA2/CTNNA1 and ARHGAP10 (relation type not given).
- ARHGAP10 activates ACTB/118258163 [ACTB_G1].
- CBL ubiquitinates MET.
- MET phosphorylates GAB1.
- GAB1 activates PIK3R3 group (PIK3R3, PIK3R1, PIK3R2, PIK3CB, PIK3CA, PIK3CD) and CRKL/CRK.
- PIK3R3 group activates CDC42.
- CDC42 activates WASL.
- WASL activates ACTR2 group (ACTR2, ACTR3B, ACTR3, ARPC5, ARPC5L, ARPC4, ARPC3, ARPC1A, ARPC1B, ARPC2).
- ACTR2 group activates ACTB/118258163 [ACTB_G1].
- CRKL/CRK activates DOCK1.
- DOCK1 activates RAC1.
- RAC1 activates WASF1/WASF2.
- WASF1/WASF2 activates ACTR2 group.
- SRC activates CTTN/118259650 [CTTN] and PTK2.
- CTTN/118259650 [CTTN] activates DNM3/DNM1/DNM2.
- PTK2 activates BCAR1.
- BCAR1 phosphorylates PXN.
- PXN activates ACTB/118258163 [ACTB_G1].
- FN1 activates ITGB1.
- ITGB1 activates ILK.
- ILK phosphorylates PXN.
- ARHGEF26 activates RHOG/118245321 [RHOG].
- RHOG/118245321 [RHOG] activates ELMO1/ELMO2/ELMO3.
- ELMO1/ELMO2/ELMO3 activates DOCK1.
- RHOA activates ACTB/118258163 [ACTB_G1].
- VCL activates ACTB/118258163 [ACTB_G1].

[Genes]
- PIK3CB (118247018): phosphatidylinositol 4,5-bisphosphate 3-kinase catalytic subunit beta isoform [K00922; EC 2.7.1.153]
- PIK3CA (118253156): phosphatidylinositol 4,5-bisphosphate 3-kinase catalytic subunit alpha isoform [K00922; EC 2.7.1.153]
- PIK3CD (118253338): phosphatidylinositol 4,5-bisphosphate 3-kinase catalytic subunit delta isoform [K00922; EC 2.7.1.153]
- DNM3 (118243340): dynamin-3 isoform X2 [K01528; EC 3.6.5.5]
- DNM1 (118252256): dynamin-1 [K01528; EC 3.6.5.5]
- CTNNB1 (118249613): catenin beta-1 isoform X2 [K02105]
- PIK3R3 (118243598): phosphatidylinositol 3-kinase regulatory subunit gamma isoform X1 [K02649]
- PIK3R1 (118251494): phosphatidylinositol 3-kinase regulatory subunit alpha isoform X2 [K02649]
- PIK3R2 (118258749): phosphatidylinositol 3-kinase regulatory subunit beta [K02649]
- RAC1 (118249373): ras-related C3 botulinum toxin substrate 1 isoform X2 [K04392]
- CDC42 (118258809): cell division control protein 42 homolog [K04393]
- CRKL (118252963): crk-like protein [K04438]
- CRK (118254099): adapter molecule crk isoform X1 [K04438]
- RHOA (118261154): transforming protein RhoA [K04513]
- CLTA (118256856): clathrin light chain A [K04644]
- CLTB (118254390): clathrin light chain B [K04645]
- CLTCL1 (118252913): clathrin heavy chain 2 isoform X1 [K04646]
- CLTC (118255161): clathrin heavy chain 1 [K04646]
- CBL (118252523): E3 ubiquitin-protein ligase CBL [K04707; EC 2.3.2.27]
- MET (118246692): hepatocyte growth factor receptor [K05099; EC 2.7.10.1]
- 118257836: cadherin-1-like [K05689]
- CDH1 (118257859): cadherin-1 [K05689]
- CTNNA3 (118246322): catenin alpha-3 [K05691]
- CTNNA2 (118248373): catenin alpha-2 isoform X1 [K05691]
- CTNNA1 (118256135): LOW QUALITY PROTEIN: catenin alpha-1 [K05691]
- ACTB (118256416): LOW QUALITY PROTEIN: actin, cytoplasmic 1 [K05692]
- 118258163: actin, cytoplasmic type 5 [K05692]
- VCL (118246121): vinculin isoform X1 [K05700]
- SRC (118248896): proto-oncogene tyrosine-protein kinase Src [K05704; EC 2.7.10.2]
- FN1 (118243103): fibronectin isoform X1 [K05717]
- ITGB1 (118247524): integrin beta-1 [K05719]
- PTK2 (118255495): focal adhesion kinase 1 isoform X2 [K05725; EC 2.7.10.2]
- BCAR1 (118246530): breast cancer anti-estrogen resistance protein 1 isoform X1 [K05726]
- WASF2 (118255818): actin-binding protein WASF2 isoform X3 [K05748]
- WASF1 (118257145): actin-binding protein WASF1 [K05753]
- ARPC5 (118243633): actin-related protein 2/3 complex subunit 5 [K05754]
- ARPC5L (118252295): actin-related protein 2/3 complex subunit 5-like protein [K05754]
- ARPC4 (118248101): actin-related protein 2/3 complex subunit 4 [K05755]
- ARPC3 (118257251): actin-related protein 2/3 complex subunit 3 [K05756]
- ARPC1A (118256492): actin-related protein 2/3 complex subunit 1A [K05757]
- ARPC1B (118256495): actin-related protein 2/3 complex subunit 1B isoform X1 [K05757]
- ARPC2 (118243160): actin-related protein 2/3 complex subunit 2 isoform X1 [K05758]
- PXN (118252897): paxillin isoform X1 [K05760]
- CTTN (118250734): src substrate cortactin isoform X1 [K06106]
- 118259650: src substrate protein p85-like isoform X5 [K06106]
- ILK (118259800): integrin-linked protein kinase [K06272; EC 2.7.11.1]
- CAV1 (118246893): caveolin 1 [K06278]
- SHC1 (118258448): SHC-transforming protein 1 isoform X1 [K06279]
- 118245321: rho-related GTP-binding protein RhoG-like [K07863]
- RHOG (118259755): rho-related GTP-binding protein RhoG [K07863]
- GAB1 (118250050): GRB2-associated-binding protein 1 isoform X1 [K09593]
- ELMO1 (118250859): engulfment and cell motility protein 1 [K12366]
- CAV2 (118246894): caveolin 2 [K12958]
- CAV3 (118248184): caveolin 3 [K12959]
- DOCK1 (118248567): dedicator of cytokinesis protein 1 isoform X1 [K13708]
- MAD2L2 (118253383): mitotic spindle assembly checkpoint protein MAD2B [K13728]
- ARHGAP10 (118248743): Rho GTPase-activating protein 10 [K13736]
- CD2AP (118254668): CD2-associated protein isoform X1 [K13738]
- ARHGEF26 (118258014): Rho guanine nucleotide exchange factor 26 [K13744]
- SEPTIN3 (118246732): neuronal-specific septin-3 isoform X1 [K16938]
- SEPTIN12 (118249320): septin-12 [K16938]
- SEPTIN9 (118255592): septin-9 isoform X2 [K16938]
- SEPTIN11 (118244320): septin-11 isoform X1 [K16939]
- SEPTIN6 (118245273): septin-6 isoform X1 [K16939]
- SEPTIN8 (118254874): septin-8 isoform X1 [K16939]
- SEPTIN2 (118246936): septin-2 [K16942]
- 118253017: septin-2 [K16942]
- ACTR2 (118251159): actin-related protein 2 [K17260]
- SHC2 (118260038): SHC-transforming protein 2 [K17447]
- SHC3 (118259571): SHC-transforming protein 3 isoform X1 [K17448]
- SHC4 (118251605): SHC-transforming protein 4 isoform X1 [K17449]
- ACTR3B (118251853): actin-related protein 3B isoform X1 [K18584]
- ACTR3 (118252645): actin-related protein 3 [K18584]
- ELMO2 (118258410): engulfment and cell motility protein 2 [K18985]
- ELMO3 (118246293): engulfment and cell motility protein 3 [K19241]
- DNM2 (118261446): dynamin-2 [K23484; EC 3.6.5.5]
- WASL (118254264): actin nucleation-promoting factor WASL [K23612]

Name of this pathway: Bacterial invasion of epithelial cells - Cygnus atratus (black swan)
KEGG pathway cata05100
Class: Human Diseases > Infectious disease: bacterial
